Organism: Glycine max
Source: MapMan bin assignment (MapMan store resource 533)

Genes assigned to this bin (4):
glyma.11g095500, LOC100777522, LOC100784577, LOC100807007

MapMan bin: Vesicle trafficking > multi-pathway trafficking regulation > clathrin coated vesicle (CCV) machinery > AP-1 trans-Golgi network cargo adaptor complex > large subunit beta (AP1/2B)
Identifier: 22.5.1.2.2
Parent bin: Vesicle trafficking > multi-pathway trafficking regulation > clathrin coated vesicle (CCV) machinery > AP-1 trans-Golgi network cargo adaptor complex
